Phosphonate and phosphinate metabolism in unclassified Roseburia (metagenomic species pangenome msp_0094)
Subsystem of Gut microbiome atlas model msp_0094, a genome-scale metabolic model of unclassified Roseburia (metagenomic species pangenome msp_0094). It holds 4 reactions.
The model file names no subsystems; reactions are grouped by the subsystem or pathway that their identifiers have in BiGG, VMH, KEGG or MetaCyc, so a group may be only a fragment of its pathway.

1. Phosphoenolpyruvate 2,3-phosphonomutase, EC 5.4.2.9
   Phosphoenolpyruvate -> H+ + 3-Phosphonopyruvate  (cytosol)

2. 3-phosphonopyruvate carboxy-lyase, EC 4.1.1.82
   H+ + 3-Phosphonopyruvate -> CO2 + Phosphonoacetaldehyde  (cytosol)

3. CTP:choline-phosphate cytidylyltransferase, EC 2.7.7.15
   CTP + H+ + 2-Trimethylaminoethylphosphonate <-> PPi + CMP-2-trimethylaminoethylphosphonate  (cytosol)

4. acetyl-CoA:demethylphosphinothricin N-acetyltransferase, EC 2.3.1.-, 2.3.1.183
   Acetyl-CoA + Demethylphosphinothricin <-> CoA + N-Adpt  (cytosol)